Organism: Arabidopsis thaliana
Source: MapMan bin assignment (PLAZA 5.0)

Bacterial elicitor (16):
- AT2G39110 (Protein kinase superfamily protein)
- APK1A (Protein kinase superfamily protein)
- SERK4 (somatic embryogenesis receptor-like kinase 4)
- AT3G09830 (Protein kinase superfamily protein)
- AT5G03320 (Protein kinase superfamily protein)
- BSK1 (BR-signaling kinase 1)
- NAK (Protein kinase superfamily protein)
- PK1B (protein kinase 1B)
- SERK5 (somatic embryogenesis receptor-like kinase 5)
- BIK1 (botrytis-induced kinase1)
- FLS2
- AT2G28940 (Protein kinase superfamily protein)
- BAK1 (BRI1-associated receptor kinase)
- PBL1 (PBS1-like 1)
- SERK2 (somatic embryogenesis receptor-like kinase 2)
- SERK1 (somatic embryogenesis receptor-like kinase 1)

Fungal elicitor (6):
- CDL1 (Protein kinase superfamily protein)
- CERK1 (chitin elicitor receptor kinase 1)
- AT5G18610 (Protein kinase superfamily protein)
- LYK2 (Protein kinase superfamily protein)
- LYM2 (lysm domain GPI-anchored protein 2 precursor)
- PBS1 (Protein kinase superfamily protein)

Nematode elicitor (1):
AT1G74360

MapMan bin: External stimuli response > pathogen > pattern-triggered immunity (PTI) network
Identifier: 26.9.1
Parent bin: External stimuli response > pathogen
Child terms with annotated genes: External stimuli response > pathogen > pattern-triggered immunity (PTI) network > bacterial elicitor response (16); External stimuli response > pathogen > pattern-triggered immunity (PTI) network > fungal elicitor response (6); External stimuli response > pathogen > pattern-triggered immunity (PTI) network > nematode elicitor response (1)
